Path2Models BMID000000142512: Fluorobenzoate degradation
Organism: Cucumis sativus
1 reaction and 1 gene.
The model assigns no subsystems; reactions are grouped by the KEGG pathway of their KEGG reaction, so a group may be only a fragment of its pathway. Arrows are two-way because the pipeline did not curate directions.

reaction | equation | compartment | EC | gene rule | PMID
4-fluoromuconolactone lactonohydrolase | H2O + 4-Fluoromuconolactone <=> 2 H(+) + maleylacetate + fluoride | intracellular | 3.1.1.45 | LOC101222245 | -